Path2Models BMID000000141615: Peptidoglycan biosynthesis
Organism: Treponema paraluiscuniculi (strain Cuniculi A)
13 reactions and 18 genes.
The model assigns no subsystems; reactions are grouped by the KEGG pathway of their KEGG reaction, so a group may be only a fragment of its pathway. Arrows are two-way because the pipeline did not curate directions.

reaction | equation | compartment | EC | gene rule | PMID
UDP-N-acetylmuramoyl-L-alanyl-D-glutamyl-meso-2,6-diaminoheptanedioate:D-alanyl-D-alanine ligase(ADP-forming) | H(+) + UDP-N-acetylmuramoyl-L-alanyl-D-glutamyl-6-carboxy-L-lysyl-D-alanyl-D-alanine + ADP + phosphate <-> UDP-N-acetylmuramoyl-L-alanyl-D-gamma-glutamyl-meso-2,6-diaminoheptanedioate(4-) + ATP + D-alanyl-D-alanine | intracellular | 6.3.2.10, 6.3.2.15 | TPCCA_0386 or MetaCyc_GJC6_401_MONOMER | -
D-alanine:D-alanine ligase (ADP-forming) | H(+) + D-alanyl-D-alanine + ADP + phosphate <-> 2 D-alanine zwitterion + ATP | intracellular | 6.3.2.4 | TPCCA_0670 or MetaCyc_GJC6_691_MONOMER | -
UDP-N-acetylmuramoyl-L-alanyl-D-glutamyl-L-lysine:alanyl-D-alanine ligase (ADP-forming) | H(+) + ADP + UDP-N-acetyl-alpha-D-muramoyl-L-alanyl-gamma-D-glutamyl-L-lysyl-D-alanyl-D-alanine + phosphate <-> ATP + D-alanyl-D-alanine + UDP-N-acetylmuramoyl-L-alanyl-D-gamma-glutamyl-L-lysine(3-) | intracellular | 6.3.2.10 | TPCCA_0386 | -
UDP-N-acetylmuramoyl-L-alanyl-D-glutamate:(L)-meso-2,6-diaminoheptanedioate gamma-ligase (ADP-forming) | H(+) + UDP-N-acetylmuramoyl-L-alanyl-D-gamma-glutamyl-meso-2,6-diaminoheptanedioate(4-) + ADP + phosphate <-> ATP + meso-2,6-diaminopimelic acid dizwitterion + UDP-N-acetylmuramoyl-L-alanyl-D-glutamate(4-) | intracellular | 6.3.2.13 | TPCCA_0933 or MetaCyc_GJC6_954_MONOMER | -
UDP-N-acetylmuramoyl-L-alanine:D-glutamate ligase(ADP-forming) | H(+) + ADP + phosphate + UDP-N-acetylmuramoyl-L-alanyl-D-glutamate(4-) <-> UDP-N-acetylmuramoyl-L-alaninate(3-) + ATP + D-glutamate | intracellular | 6.3.2.9 | TPCCA_0903 or MetaCyc_GJC6_923_MONOMER | -
UDP-N-acetylmuramate:L-alanine ligase (ADP-forming) | H(+) + UDP-N-acetylmuramoyl-L-alaninate(3-) + ADP + phosphate <-> ATP + L-alanine zwitterion + UDP-N-acetyl-alpha-D-muramate | intracellular | 6.3.2.8 | TPCCA_0341 or MetaCyc_GJC6_353_MONOMER | -
UDP-N-acetylmuramate:NADP+ oxidoreductase | H(+) + NADH(2-) + UDP-N-acetyl-3-O-(1-carboxylatovinyl)-alpha-D-glucosamine <-> UDP-N-acetyl-alpha-D-muramate + NAD(+) | intracellular | 1.1.1.158 | TPCCA_0090 | -
UDP-N-acetylmuramate:NADP+ oxidoreductase | H(+) + UDP-N-acetyl-3-O-(1-carboxylatovinyl)-alpha-D-glucosamine + NADPH <-> NADP(+) + UDP-N-acetyl-alpha-D-muramate | intracellular | 1.1.1.158 | TPCCA_0090 or MetaCyc_GJC6_93_MONOMER | -
UDP-N-acetyl-D-glucosamine:N-acetyl-alpha-D-muramyl(oyl-L-Ala-gamma-D-Glu-L-Lys-D-Ala-D-Ala)-diphosphoundecaprenol 4-beta-N-acetylglucosaminlytransferase | H(+) + undecaprenyldiphosphonato-N-acetyl-(N-acetylglucosaminyl)muramoyl-L-alanyl-gamma-D-glutamyl-L-lysyl-D-alanyl-D-alanine + UDP <-> undecaprenyldiphosphonato-N-acetylmuramoyl-L-alanyl-D-gamma-glutamyl-L-lysyl-D-alanyl-D-alanine + UDP-N-acetyl-alpha-D-glucosamine(2-) | intracellular | 2.4.1.227 | TPCCA_0523 or MetaCyc_GJC6_538_MONOMER | -
UDPMurAc(oyl-L-Ala-D-gamma-Glu-L-Lys-D-Ala-D-Ala):undecaprenyl-phosphate phospho-N-acetylmuramoyl-pentapeptide-transferase | undecaprenyldiphosphonato-N-acetylmuramoyl-L-alanyl-D-gamma-glutamyl-L-lysyl-D-alanyl-D-alanine + UMP(2-) <-> UDP-N-acetyl-alpha-D-muramoyl-L-alanyl-gamma-D-glutamyl-L-lysyl-D-alanyl-D-alanine + ditrans,octacis-undecaprenyl phosphate | intracellular | 2.7.8.13 | TPCCA_0345 | -
UDP-N-acetylmuramoyl-L-alanyl-gamma-D-glutamyl-meso-2,6-diaminopimeloyl-D-alanyl-D-alanine:undecaprenyl-phosphate phospho-N-acetylmuramoyl-pentapeptide-transferase | UDP-N-acetylmuramoyl-L-alanyl-D-glutamyl-6-carboxy-L-lysyl-D-alanyl-D-alanine + ditrans,octacis-undecaprenyl phosphate <-> N-acetylmuramoyl-L-alanyl-D-glutamyl-meso-2,6-diaminopimelyl-D-alanyl-D-alanine-diphosphoundecaprenol + UMP(2-) | intracellular | 2.7.8.13 | TPCCA_0345 or MetaCyc_GJC6_358_MONOMER | -
UDP-N-acetyl-D-glucosamine:undecaprenyl-diphospho-N-acetylmuramoyl-L-alanyl-gamma-D-glutamyl-meso-2,6-diaminopimeloyl-D-alanyl-D-alanine 4-beta-N-acetylglucosaminlytransferase | H(+) + N-acetylmuramoyl-L-alanyl-D-glutamyl-meso-2,6-diaminopimelyl-D-alanyl-D-alanine-diphosphoundecaprenyl-N-acetylglucosamine + UDP <-> N-acetylmuramoyl-L-alanyl-D-glutamyl-meso-2,6-diaminopimelyl-D-alanyl-D-alanine-diphosphoundecaprenol + UDP-N-acetyl-alpha-D-glucosamine(2-) | intracellular | 2.4.1.227 | TPCCA_0523 or MetaCyc_GJC6_538_MONOMER | -
Phosphoenolpyruvate:UDP-N-acetyl-D-glucosamine 1-carboxyvinyl-transferase | UDP-N-acetyl-alpha-D-glucosamine(2-) + phosphoenolpyruvate <-> UDP-N-acetyl-3-O-(1-carboxylatovinyl)-alpha-D-glucosamine + phosphate | intracellular | 2.5.1.7 | TPCCA_0029 or MetaCyc_GJC6_30_MONOMER | -